7-cyano-7-deazaguanine biosynthesis in Delftia acidovorans SPH-1

Class: Purine metabolism. Proteins placed by automatic annotation (unreviewed entries).

Member: 6-carboxytetrahydropterin synthase (EC 4.1.2.50). Genes: Daci_1836 (A9BV14)
  7,8-dihydroneopterin 3'-triphosphate + H2O = 6-carboxy-5,6,7,8-tetrahydropterin + triphosphate + acetaldehyde + 2 H(+) [RHEA:27966]
Member: 7-carboxy-7-deazaguanine synthase (EC 4.3.99.3). Genes: queE (Daci_1837, A9BV15)
  6-carboxy-5,6,7,8-tetrahydropterin + H(+) = 7-carboxy-7-carbaguanine + NH4(+) [RHEA:27974]
Member: 7-cyano-7-deazaguanine synthase (EC 6.3.4.20). Genes: queC (Daci_1260, A9BXW9)
  7-carboxy-7-carbaguanine + NH4(+) + 2 ATP = 7-cyano-7-carbaguanine + 2 AMP + 2 diphosphate + 2 H(+) [RHEA:27982]
